CDP-diacylglycerol biosynthesis in Arenimonas metalli CF5-1

Class: Phospholipid metabolism. Proteins placed by automatic annotation (unreviewed entries).

Sub-pathway: CDP-diacylglycerol from sn-glycerol 3-phosphate
Step 1 of 3: glycerol-3-phosphate 1-O-acyltransferase (EC 2.3.1.15). Genes: plsB (N787_10910, A0A091B3R8)
  sn-glycerol 3-phosphate + an acyl-CoA = a 1-acyl-sn-glycero-3-phosphate + CoA [RHEA:15325]
Step 3 of 3: phosphatidate cytidylyltransferase (EC 2.7.7.41). Genes: N787_10185 (A0A091B6V9)
  a 1,2-diacyl-sn-glycero-3-phosphate + CTP + H(+) = a CDP-1,2-diacyl-sn-glycerol + diphosphate [RHEA:16229]
